Integrated stress response (ISR) signaling pathway - Cellulomonas palmilytica
KEGG pathway cpal04156
Organism: Cellulomonas palmilytica (Prokaryotes > Bacteria > Actinomycetota > Cellulomonas)
The steps and any description are KEGG's general ones. This genome's genes are matched to them by orthology.
Class: Cellular Processes > Cell growth and death

## Genes
F1D97_00650: HSP90 family protein [K04079]
F1D97_13325: tRNA-Ile [K14230]
F1D97_15030: tRNA-Met [K14230]
F1D97_16500: tRNA-Met [K14230]
dnaK (F1D97_01545): molecular chaperone DnaK [K04043]
groL (F1D97_05735): chaperonin GroEL [K04077; EC 5.6.1.7]
